L-phenylalanine biosynthesis in Modestobacter muralis

Class: Amino-acid biosynthesis. Proteins placed by automatic annotation (unreviewed entries).

Sub-pathway: phenylpyruvate from prephenate
Step 1 of 1: prephenate dehydratase (EC 4.2.1.51). Genes: pheA (GCU67_19255, A0A6P0EYZ4)
  prephenate + H(+) = 3-phenylpyruvate + CO2 + H2O [RHEA:21648]
